Organism: Sulfidibacter corallicola. Proteins placed by automatic annotation (unreviewed entries).

Sub-pathway: FAD from FMN
Step 1 of 1: FAD synthase (EC 2.7.7.2); riboflavin kinase (EC 2.7.1.26). Genes: J3U87_16785 (A0A8A4TXA1)
  FMN + ATP + H(+) = FAD + diphosphate [RHEA:17237]
  riboflavin + ATP = FMN + ADP + H(+) [RHEA:14357]

Pathway: FAD biosynthesis (cofactor biosynthesis) in Sulfidibacter corallicola.
